# Amino acid metabolism > degradation > lysine > D-2-hydroxyglutarate dehydrogenase

Organism: Carica papaya
Source: MapMan bin assignment (PLAZA 5.0)

Genes assigned to this bin (1):
- Cpa.g.sc6.186

Identifier: 4.2.4.4
Parent bin: Amino acid metabolism > degradation > lysine
